One subsystem of EMBL GEMs Aquimarina muelleri DSM 19832, a genome-scale metabolic model of Aquimarina muelleri DSM 19832: 11 reactions and 13 genes.
The model file names no subsystems; reactions are grouped by the subsystem or pathway that their identifiers have in BiGG, VMH, KEGG or MetaCyc, so a group may be only a fragment of its pathway.

reaction | equation | compartment | EC | gene rule | PMID
Oxoglutarate dehydrogenase (dihydrolipoamide S-succinyltransferase) | CoA + S Succinyldihydrolipoamide -> Succinyl-CoA + Dihydrolipoamide | cytosol | 2.3.1.61 | WP_027412336.1 or WP_027412454.1 | -
Succinyl-CoA synthetase (ADP-forming) | ATP + CoA + Succinate <-> ADP + Phosphate + Succinyl-CoA | cytosol | 6.2.1.5 | WP_027411293.1 and WP_027412832.1 | -
Fumarase | Fumarate + H2O <-> L-Malate | cytosol | 4.2.1.2 | WP_027413387.1 | -
Malate dehydrogenase | L-Malate + NAD+ <-> H+ + NADH + Oxaloacetate | cytosol | 1.1.1.37 | WP_027413603.1 | -
Citrate synthase | Acetyl-CoA + H2O + Oxaloacetate -> Citrate + CoA + H+ | cytosol | 2.3.3.3 | WP_027411954.1 | -
Aconitase | Citrate <-> Isocitrate | cytosol | 4.2.1.3 | WP_027414120.1 | -
Isocitrate dehydrogenase (NADP) | Isocitrate + NADP+ <-> 2-Oxoglutarate + CO2 + NADPH | cytosol | 1.1.1.42 | WP_027413060.1 | -
2-Oxogluterate dehydrogenase | 2-Oxoglutarate + CoA + NAD+ -> CO2 + NADH + Succinyl-CoA | cytosol | 2.3.1.61 | WP_027412454.1 and WP_027412455.1 and WP_027412643.1 | -
2 oxoglutarate decarboxylase | 2-Oxoglutarate + H+ -> CO2 + Succinic semialdehyde | cytosol | 4.1.1.71 | WP_027412955.1 | -
Malate dehydrogenase (ubiquinone 8 as acceptor) | L-Malate + Ubiquinone-8 -> Oxaloacetate + Ubiquinol-8 | cytosol | - | WP_081414520.1 | -
Malate dehydrogenase (menaquinone 8 as acceptor) | L-Malate + Menaquinone 8 -> Menaquinol 8 + Oxaloacetate | cytosol | - | WP_081414520.1 | -

Subsystem: Citric Acid Cycle